Peptide metabolism in Helicobacter cinaedi CCUG 18818
Subsystem of AGORA2 Helicobacter cinaedi CCUG 18818, a genome-scale metabolic model of Helicobacter cinaedi CCUG 18818, version 2.01. It holds 18 reactions and 4 genes.
Reactions are grouped by the subsystem they have in other AGORA2 strains.

1. Hydrolysis of L-alanyl-L-aspartate, EC 3.4.11.23
   L-alanyl-L-aspartate + H2O ⇌ L-alanine + L-aspartate  (cytoplasm)
   Genes: 537971.5.peg.1510 or 537971.5.peg.2087 or 537971.5.peg.931 or 537971.5.peg.998

2. Hydrolysis of L-alanyl-L-glutamine, EC 3.4.11.23
   L-alanyl-L-glutamine + H2O ⇌ L-alanine + L-glutamine  (cytoplasm)
   Genes: 537971.5.peg.1510 or 537971.5.peg.2087 or 537971.5.peg.931 or 537971.5.peg.998

3. Hydrolysis of L-alanyl-L-glutamate, EC 3.4.11.23
   L-alanyl-L-glutamate + H2O ⇌ L-alanine + L-glutamate  (cytoplasm)
   Genes: 537971.5.peg.1510 or 537971.5.peg.2087 or 537971.5.peg.931 or 537971.5.peg.998

4. Hydrolysis of L-alanylglycine, EC 3.4.11.23
   L-alanylglycine + H2O ⇌ L-alanine + Glycine  (cytoplasm)
   Genes: 537971.5.peg.1510 or 537971.5.peg.2087 or 537971.5.peg.931 or 537971.5.peg.998

5. Hydrolysis of L-alanyl-L-histidine, EC 3.4.11.23
   L-alanyl-L-histidine + H2O ⇌ L-alanine + L-histidine  (cytoplasm)
   Genes: 537971.5.peg.1510 or 537971.5.peg.2087 or 537971.5.peg.931 or 537971.5.peg.998

6. Hydrolysis of L-alanyl-L-leucine, EC 3.4.11.23
   L-alanyl-L-leucine + H2O ⇌ L-alanine + L-leucine  (cytoplasm)
   Genes: 537971.5.peg.1510 or 537971.5.peg.2087 or 537971.5.peg.931 or 537971.5.peg.998

7. Hydrolysis of L-alanyl-L-threonine, EC 3.4.11.23
   L-alanyl-L-threonine + H2O ⇌ L-alanine + L-threonine  (cytoplasm)
   Genes: 537971.5.peg.1510 or 537971.5.peg.2087 or 537971.5.peg.931 or 537971.5.peg.998

8. Hydrolysis of L-methionyl-L-alanine, EC 3.4.11.23
   H2O + L-methionyl-L-alanine ⇌ L-alanine + L-methionine  (cytoplasm)
   Genes: 537971.5.peg.1510 or 537971.5.peg.2087 or 537971.5.peg.931 or 537971.5.peg.998

9. Hydrolysis of Glycyl-L-methionine, EC 3.4.11.23
   Glycyl-L-methionine + H2O ⇌ Glycine + L-methionine  (cytoplasm)
   Genes: 537971.5.peg.1510 or 537971.5.peg.2087 or 537971.5.peg.931 or 537971.5.peg.998

10. Hydrolysis of Glycyl-L-asparagine, EC 3.4.11.23
   Glycyl-L-asparagine + H2O ⇌ L-asparagine + Glycine  (cytoplasm)
   Genes: 537971.5.peg.1510 or 537971.5.peg.2087 or 537971.5.peg.931 or 537971.5.peg.998

11. Hydrolysis of Glycyl-L-aspartate, EC 3.4.11.23
   Glycyl-L-aspartate + H2O ⇌ L-aspartate + Glycine  (cytoplasm)
   Genes: 537971.5.peg.1510 or 537971.5.peg.2087 or 537971.5.peg.931 or 537971.5.peg.998

12. Hydrolysis of Glycyl-L-glutamine, EC 3.4.11.23
   Glycyl-L-glutamine + H2O ⇌ L-glutamine + Glycine  (cytoplasm)
   Genes: 537971.5.peg.1510 or 537971.5.peg.2087 or 537971.5.peg.931 or 537971.5.peg.998

13. Hydrolysis of Glycyl-L-glutamate, EC 3.4.11.23
   Glycyl-L-glutamate + H2O ⇌ L-glutamate + Glycine  (cytoplasm)
   Genes: 537971.5.peg.1510 or 537971.5.peg.2087 or 537971.5.peg.931 or 537971.5.peg.998

14. Hydrolysis of Glycylleucine, EC 3.4.11.2
   Glycylleucine + H2O ⇌ Glycine + L-leucine  (cytoplasm)
   Genes: 537971.5.peg.1510 or 537971.5.peg.2087 or 537971.5.peg.931 or 537971.5.peg.998

15. Hydrolysis of Glycylphenylalanine, EC 3.4.11.2
   Glycylphenylalanine + H2O ⇌ Glycine + L-phenylalanine  (cytoplasm)
   Genes: 537971.5.peg.1510 or 537971.5.peg.2087 or 537971.5.peg.931 or 537971.5.peg.998

16. Hydrolysis of Prolylglycine, EC 3.4.13.18
   Glycylproline + H2O ⇌ Glycine + L-proline  (cytoplasm)
   Genes: 537971.5.peg.1510 or 537971.5.peg.2087 or 537971.5.peg.931 or 537971.5.peg.998

17. Hydrolysis of Glycyl-L-tyrosine, EC 3.4.11.23
   Glycyl-L-tyrosine + H2O ⇌ Glycine + L-tyrosine  (cytoplasm)
   Genes: 537971.5.peg.1510 or 537971.5.peg.2087 or 537971.5.peg.931 or 537971.5.peg.998

18. Gly-Cys aminopeptidase
   Gly-Cys + H2O → L-cysteine + Glycine  (cytoplasm)
   Genes: 537971.5.peg.1510 or 537971.5.peg.2087 or 537971.5.peg.931 or 537971.5.peg.998

Genes: 537971.5.peg.1510, 537971.5.peg.2087, 537971.5.peg.931, 537971.5.peg.998